One subsystem of AGORA2 Treponema socranskii subsp paredis ATCC 35535, a genome-scale metabolic model of Treponema socranskii subsp paredis ATCC 35535, version 2.01: 8 reactions and 5 genes.

- Maltose + maltotriose -> D-glucose + Maltotetraose in the cytosol. Amylomaltase (maltotriose) (EC 2.4.1.25), encoded by HMPREF1221_RS01980.
- Maltose + Maltotetraose -> D-glucose + maltopentaose in the cytosol. Amylomaltase (maltotetraose) (EC 2.4.1.25), encoded by HMPREF1221_RS01980.
- Maltose + maltopentaose -> D-glucose + Maltohexaose in the cytosol. Amylomaltase (maltopentaose) (EC 2.4.1.25), encoded by HMPREF1221_RS01980.
- Maltose + Maltohexaose -> D-glucose + maltoheptaose in the cytosol. Amylomaltase (maltohexaose) (EC 2.4.1.25), encoded by HMPREF1221_RS01980.
- ADP alpha-D-glucoside(2-) -> ADP + Glycogen + H+ in the cytosol. glycogen synthase (ADPGlc) (EC 2.4.1.21), encoded by HMPREF1221_RS02425.
- Glycogen + phosphate -> D-Glucose 1-phosphate in the cytosol. glycogen phosphorylase, encoded by HMPREF1221_RS05075.
- Acetyl-CoA + Maltose <-> Acetyl-maltose + CoA in the cytosol. maltose O-acetyltransferase (EC 2.3.1.79), encoded by HMPREF1221_RS10125.
- H2O + Trehalose -> 2 D-glucose in the cytosol. Alpha, Alpha-Trehalase (EC 3.2.1.28), encoded by HMPREF1221_RS09420.

Genes: HMPREF1221_RS01980, HMPREF1221_RS05075, HMPREF1221_RS02425, HMPREF1221_RS10125, HMPREF1221_RS09420

Subsystem: Starch and sucrose metabolism